Organism: Spirodela polyrhiza
Source: MapMan bin assignment (PLAZA 5.0)

Subunit A (1):
Spipo3G0016600

Subunit B (1):
Spipo29G0006100

MapMan bin: Cell cycle organisation > organellar DNA replication > DNA gyrase complex
Identifier: 13.5.3
Parent bin: Cell cycle organisation > organellar DNA replication
Child terms with annotated genes: Cell cycle organisation > organellar DNA replication > DNA gyrase complex > subunit A (1); Cell cycle organisation > organellar DNA replication > DNA gyrase complex > subunit B (1)
